Organism: Paracoccidioides lutzii. Proteins placed by automatic annotation (unreviewed entries).

Other members. Genes: PAAG_11513 (A0A0A2V6Q6)

Pathway: L-arabinan degradation (glycan metabolism) in Paracoccidioides lutzii.
